Organism: Streptosporangium album. Proteins placed by automatic annotation (unreviewed entries).

Member: dTDP-4-dehydrorhamnose 3,5-epimerase (EC 5.1.3.13). Genes: FHR32_003362 (A0A7W7W961)
  dTDP-4-dehydro-6-deoxy-alpha-D-glucose = dTDP-4-dehydro-beta-L-rhamnose [RHEA:16969]
Other members. Genes: FHR32_003361 (A0A7W7RX69)

Pathway: dTDP-L-rhamnose biosynthesis (carbohydrate biosynthesis) in Streptosporangium album.
